MapMan bin: Coenzyme metabolism > iron-sulfur cluster assembly machinery > mitochondrial ISC system > transfer phase > scaffold protein (NFU4/5)
Species: Petunia axillaris
Database: MapMan bin assignment (PLAZA 5.0)
Identifier: 7.11.2.2.2
Parent bin: Coenzyme metabolism > iron-sulfur cluster assembly machinery > mitochondrial ISC system > transfer phase

Genes assigned to this bin (1):
- Peaxi162Scf00173g00068
